Organism: Gossypium schwendimanii. Proteins placed by automatic annotation (unreviewed entries).

Sub-pathway: L-tryptophan from chorismate
Step 5 of 5: tryptophan synthase (EC 4.2.1.20). Genes: Goshw_008270 (A0A7J9LLN6), Goshw_009472 (A0A7J9N2J2), Goshw_023632 (A0A7J9N2X9)
  (1S,2R)-1-C-(indol-3-yl)glycerol 3-phosphate + L-serine = D-glyceraldehyde 3-phosphate + L-tryptophan + H2O [RHEA:10532]

Not placed at a step:
Other members. Genes: Goshw_026437 (A0A7J9KNK6), Goshw_024711 (A0A7J9M7L7), Goshw_006292 (A0A7J9MGN1), Goshw_016054 (A0A7J9MNL2)

Pathway: L-tryptophan biosynthesis (amino-acid biosynthesis) in Gossypium schwendimanii.
